Pathway: Ascorbate and aldarate metabolism - Pengzhenrongella sicca
KEGG pathway psic00053
Organism: Pengzhenrongella sicca (Prokaryotes > Bacteria > Actinomycetota > Pengzhenrongella)
Genes are placed on KEGG's reference pathway by orthology. The organism may not use every step.
Class: Metabolism > Carbohydrate metabolism

Reactions
UDP-glucose => UDP-glucuronate. UDP-glucose + H2O + 2 NAD+ <=> UDP-glucuronate + 2 NADH + 2 H+ (R00286, EC 1.1.1.22). Catalysed by UDPglucose 6-dehydrogenase: J4E96_17125.
L-Ribulose 5-phosphate <=> D-Xylulose 5-phosphate (R05850, EC 5.1.3.4). Catalysed by L-ribulose-5-phosphate 4-epimerase: J4E96_03590, J4E96_18065.
L-Galactose => L-Galactono-1,4-lactone. L-Galactose + NAD+ <=> L-Galactono-1,4-lactone + NADH + H+ (R07675, EC 1.1.1.122). Catalysed by D-threo-aldose 1-dehydrogenase: J4E96_10775.
3-Dehydro-L-gulonate => 3-Dehydro-L-gulonate 6-phosphate. 3-Dehydro-L-gulonate + ATP <=> 3-Dehydro-L-gulonate 6-phosphate + ADP (R07127, EC 2.7.1.53). Catalysed by L-xylulokinase: J4E96_11105.
